# Protein homeostasis > protein quality control > cytosolic  Hsp70 chaperone system > nucleotide exchange factor (FES1)

Organism: Chenopodium quinoa
Source: MapMan bin assignment (PLAZA 5.0)

Genes assigned to this bin (2):
- LOC110710079 (hsp70-binding protein 1-like)
- LOC110688916 (hsp70-binding protein 1-like)

Identifier: 19.1.5.3
Parent bin: Protein homeostasis > protein quality control > cytosolic  Hsp70 chaperone system
